Organism: Myxococcus llanfairpwllgwyngyllgogerychwyrndrobwllllantysiliogogogochensis. Proteins placed by automatic annotation (unreviewed entries).

Sub-pathway: AMP from ADP
Step 1 of 1: adenylate kinase (EC 2.7.4.3). Genes: adk (FJV41_19460, A0A540WZ75)
  AMP + ATP = 2 ADP [RHEA:12973]

Sub-pathway: AMP from adenine
Step 1 of 1: adenine phosphoribosyltransferase (EC 2.4.2.7). Genes: apt (FJV41_04035, A0A540X7N9)
  AMP + diphosphate = 5-phospho-alpha-D-ribose 1-diphosphate + adenine [RHEA:16609]

Pathway: AMP biosynthesis via salvage pathway (purine metabolism) in Myxococcus llanfairpwllgwyngyllgogerychwyrndrobwllllantysiliogogogochensis.
